Phosphatidylcholine biosynthesis in Echeneis naucrates

Class: Phospholipid metabolism. Proteins placed by automatic annotation (unreviewed entries).

Sub-pathway: phosphatidylcholine from phosphocholine
Step 1 of 2: choline-phosphate cytidylyltransferase (EC 2.7.7.15). Genes: pcyt1bb (A0A665UYR0), pcyt1aa (A0A665V5R5), pcyt1ba (A0A665VHP2)
  phosphocholine + CTP + H(+) = CDP-choline + diphosphate [RHEA:18997]
